Organism: Vanilla planifolia
Source: MapMan bin assignment (PLAZA 5.0)

Genes assigned to this bin (1):
- HPP92_021646

MapMan bin: Carbohydrate metabolism > plastidial glycolysis > enolase
Identifier: 3.12.7
Parent bin: Carbohydrate metabolism > plastidial glycolysis
